L-threonine biosynthesis in Actinoplanes digitatis

Class: Amino-acid biosynthesis. Proteins placed by automatic annotation (unreviewed entries).

Sub-pathway: L-threonine from L-aspartate
Step 1 of 5: aspartate kinase (EC 2.7.2.4). Genes: BJ971_008063 (A0A7W7I6T7)
  L-aspartate + ATP = 4-phospho-L-aspartate + ADP [RHEA:23776]
Step 2 of 5: aspartate-semialdehyde dehydrogenase (EC 1.2.1.11). Genes: asd (BJ971_008064, A0A7W7I7E0), asd (BJ971_006193, A0A7W7MTC3)
  L-aspartate 4-semialdehyde + phosphate + NADP(+) = 4-phospho-L-aspartate + NADPH + H(+) [RHEA:24284]
Step 3 of 5: homoserine dehydrogenase (EC 1.1.1.3). Genes: BJ971_000713 (A0A7W7HSW0)
  L-homoserine + NAD(+) = L-aspartate 4-semialdehyde + NADH + H(+) [RHEA:15757]
  L-homoserine + NADP(+) = L-aspartate 4-semialdehyde + NADPH + H(+) [RHEA:15761]
Step 4 of 5: homoserine kinase (EC 2.7.1.39). Genes: thrB (BJ971_000719, A0A7W7MMN3)
  L-homoserine + ATP = O-phospho-L-homoserine + ADP + H(+) [RHEA:13985]
Step 5 of 5: threonine synthase (EC 4.2.3.1). Genes: BJ971_000715 (A0A7W7MNA6)
  O-phospho-L-homoserine + H2O = L-threonine + phosphate [RHEA:10840]
